Reactions with no subsystem in Planomicrobium okeanokoites Marseille P2029
Subsystem of EMBL GEMs Planomicrobium okeanokoites Marseille P2029, a genome-scale metabolic model of Planomicrobium okeanokoites Marseille P2029. It holds 17 reactions and 13 genes.

- L-Homocysteine + L-Serine -> H2O + L Cystathionine in the cytosol. Cystathionine b synthase, encoded by WP_084244118.1.
- H2O + L Cystathionine -> 2-Oxobutanoate + L-Cysteine + Ammonium in the cytosol. Cystathionine g lyase, encoded by WP_084244120.1.
- 2 Reduced glutathione + S-Sulfo-L-cysteine <-> L-Cysteine + Oxidized glutathione + H+ + Sulfite in the cytosol. SCYSSL, no gene assigned.
- L-Cysteine + O-Succinyl-L-homoserine -> H+ + Succinate + L Cystathionine in the cytosol. O succinylhomoserine lyase  L cysteine, encoded by WP_084244672.1.
- 0.000215957 10-Formyltetrahydrofolate + 0.497466 L-Alanine + 0.000215957 S-Adenosyl-L-methionine + 0.286451 L-Arginine + 0.233442 L-Asparagine + 0.233442 L-Aspartate + 52.4155 ATP + 0.00504062 Calcium + 0.00504062 Chloride + 0.000557809 CoA + 9.68419e-05 Co2+ + 0.129292 CTP + 0.000686609 Cu2+ + 0.0886878 L-Cysteine + 0.0253397 DATP + 0.0261638 DCTP + 0.0261638 DGTP + 0.0253397 DTTP + 0.000215957 FAD + 0.00650293 Fe2+ + 0.00756142 Fe3+ + 0.254849 L-Glutamine + 0.254849 L-Glutamate + 0.59329 Glycine + 0.208303 GTP + 47.0666 H2O + 0.0917461 L-Histidine + 0.281354 L-Isoleucine + 0.189029 Potassium + 0.436303 L-Leucine + 0.332324 L-Lysine + 0.148832 L-Methionine + 0.00840103 Magnesium + 0.000215957 5,10-Methylenetetrahydrofolate + 0.000669178 Mn2+ + 9.68419e-05 Menaquinol 8 + 0.00177318 NAD+ + 0.000432883 NADP+ + 0.179414 L-Phenylalanine + 0.214074 L-Proline + 0.000215957 Pyridoxal 5'-phosphate + 0.000215957 Riboflavin + 0.208977 L-Serine + 0.004201 Sulfate + 0.000215957 5,6,7,8-Tetrahydrofolate + 0.000215957 Thiamine diphosphate + 0.245675 L-Threonine + 0.0550478 L-Tryptophan + 0.133541 L-Tyrosine + 0.0968419 Undecaprenyl-diphospho-N-acetylmuramoyl-(N-acetylglucosamine)-L-ala-D-glu-meso-2,6-diaminopimeloyl-D-ala-D-ala + 0.139553 UTP + 0.409798 L-Valine + 0.000330231 Zinc -> 52.2462 ADP + 52.2462 H+ + 52.242 Phosphate + 0.749462 Diphosphate in the cytosol. Biomass reaction, no gene assigned.
- (S)-3-Hydroxydodecanoyl-CoA <-> H2O + Trans Dodec 2 enoyl CoA in the cytosol. 3 hydroxyacyl CoA dehydratase  3 hydroxydodecanoyl CoA, encoded by WP_084242560.1 or WP_084246387.1.
- Reduced FMN + NADP+ -> FMN + H+ + NADPH in the cytosol. NAD(P)H-flavin oxidoreductase (EC 1.5.1.39), encoded by WP_084242809.1.
- Oxidized glutathione + 2 H2O <-> 2 Reduced glutathione + Hydrogen peroxide in the extracellular space. Glutathione peroxidase, encoded by WP_084242162.1.
- Acetoacetyl-CoA + H+ + NADH <-> NAD+ + S 3 Hydroxybutyryl CoA in the cytosol. 3 hydroxyacyl CoA dehydrogenase  acetoacetyl CoA, encoded by WP_084242514.1 or WP_084244204.1.
- S 3 Hydroxybutyryl CoA <-> Crotonoyl-CoA + H2O in the cytosol. 3 hydroxyacyl CoA dehydratase  3 hydroxybutanoyl CoA, encoded by WP_084242560.1 or WP_084246387.1.
- Acetoacetyl-CoA + Acetyl-CoA + H2O -> CoA + H+ + Hydroxymethylglutaryl CoA in the cytosol. Hydroxymethylglutaryl CoA synthase (ir) (EC 2.3.3.10), no gene assigned.
- 5-Formamido-1-(5-phospho-D-ribosyl)imidazole-4-carboxamide -> H2O + IMP in the cytosol. IMP cyclohydrolase (EC 3.5.4.10), encoded by WP_084242324.1.
- Nicotinate D-ribonucleotide + Diphosphate <-> H+ + Nicotinate + 5-Phospho-alpha-D-ribose 1-diphosphate in the cytosol. Nicotinate phosphoribosyltransferase, encoded by WP_084242634.1.
- H2O + 2-Oxopent-4-enoate -> 4-Hydroxy-2-oxopentanoate in the cytosol. OP4ENH3 (EC 4.2.1.80), no gene assigned.
- 4-Hydroxy-2-oxopentanoate -> Acetaldehyde + Pyruvate in the cytosol. HOPNTAL3 (EC 4.1.3.39), no gene assigned.
- 3-Phospho-D-glyceroyl phosphate + ADP <-> 3-Phospho-D-glycerate + ATP in the cytosol. Phosphoglycerate kinase, encoded by WP_084242529.1.
- 3-Phospho-D-glycerate <-> D-Glycerate 2-phosphate in the cytosol. Phosphoglycerate mutase (EC 5.4.2.12), encoded by WP_084242527.1.

Genes: WP_084244120.1, WP_084244118.1, WP_084242560.1, WP_084246387.1, WP_084242809.1, WP_084242162.1, WP_084242514.1, WP_084244204.1, WP_084242324.1, WP_084242634.1, WP_084242529.1, WP_084242527.1, WP_084244672.1